Organism: Monodon monoceros. Proteins placed by automatic annotation (unreviewed entries).

Sub-pathway: L-arginine from L-ornithine and carbamoyl phosphate
Step 2 of 3: argininosuccinate synthase (EC 6.3.4.5). Genes: ASS1 (A0A8C6BMT0)
  L-citrulline + L-aspartate + ATP = 2-(N(omega)-L-arginino)succinate + AMP + diphosphate + H(+) [RHEA:10932]
Step 3 of 3: argininosuccinate lyase (EC 4.3.2.1). Genes: ASL (A0A8C6B863)
  2-(N(omega)-L-arginino)succinate = fumarate + L-arginine [RHEA:24020]

Pathway: L-arginine biosynthesis (amino-acid biosynthesis) in Monodon monoceros.
